Organism: Pedobacter jejuensis. Proteins placed by automatic annotation (unreviewed entries).

Member: ribonucleoside-diphosphate reductase (EC 1.17.4.1). Genes: D7004_15220 (A0A3N0BPZ9), D7004_15225 (A0A3N0BRQ4)
  a 2'-deoxyribonucleoside 5'-diphosphate + [thioredoxin]-disulfide + H2O = a ribonucleoside 5'-diphosphate + [thioredoxin]-dithiol [RHEA:23252]

Pathway: DNA replication (genetic information processing) in Pedobacter jejuensis.
